A KEGG organism pathway
Organism: Delphinapterus leucas (beluga whale) (Eukaryotes > Animals > Mammals > Artiodactyla)
The steps and any description are KEGG's general ones. This genome's genes are matched to them by orthology.

## Genes
GET1 (111163801): tail-anchored protein insertion receptor WRB isoform X1 [K22384]
OXA1L (111164192): mitochondrial inner membrane protein OXA1L [K03217]
SEC63 (111164296): translocation protein SEC63 homolog [K09540]
SRPRA (111165470): signal recognition particle receptor subunit alpha [K13431]
GET3 (111166527): ATPase ASNA1 [K01551; EC 7.3.2.7, 7.3.-.-]
SEC61A1 (111168794): protein transport protein Sec61 subunit alpha isoform X1 [K10956]
111169346: Golgi to ER traffic protein 4 homolog [K23387]
GET4 (111169348): Golgi to ER traffic protein 4 homolog [K23387]
SRP72 (111169411): signal recognition particle subunit SRP72 [K03108]
SEC11A (111169653): signal peptidase complex catalytic subunit SEC11A isoform X1 [K13280; EC 3.4.21.89]
SGTA (111170491): small glutamine-rich tetratricopeptide repeat-containing protein alpha [K16365]
BAG6 (111170728): large proline-rich protein BAG6 isoform X1 [K23390]
UBL4A (111170971): ubiquitin-like protein 4A isoform X1 [K23388]
111172756: signal recognition particle subunit SRP14 [K03104]
SRP54 (111173230): signal recognition particle 54 kDa protein [K03106; EC 3.6.5.4]
SPCS3 (111173343): signal peptidase complex subunit 3 [K12948; EC 3.4.-.-]
SEC62 (111174229): translocation protein SEC62 isoform X1 [K12275]
SPCS1 (111174302): signal peptidase complex subunit 1 [K12946; EC 3.4.-.-]
111176931: signal peptidase complex catalytic subunit SEC11A-like [K13280; EC 3.4.21.89]
HSPA5 (111177217): endoplasmic reticulum chaperone BiP [K09490; EC 5.6.1.10]
111177425: signal recognition particle subunit SRP14 [K03104]
SRP9 (111177517): signal recognition particle 9 kDa protein [K03109]
SEC61A2 (111178002): protein transport protein Sec61 subunit alpha isoform X1 [K10956]
111178768: signal recognition particle subunit SRP14 [K03104]
111178769: signal recognition particle subunit SRP14 [K03104]
SRPRB (111179200): signal recognition particle receptor subunit beta isoform X1 [K12272]
IMMP2L (111179442): mitochondrial inner membrane protease subunit 2 isoform X1 [K09648; EC 3.4.21.-]
TMEM208 (111179647): transmembrane protein 208 isoform X1 [K27164]
IMMP1L (111179810): mitochondrial inner membrane protease subunit 1 isoform X1 [K09647; EC 3.4.21.-]
UBL4B (111179890): LOW QUALITY PROTEIN: ubiquitin-like protein 4B [K23388]
SEC11C (111180222): signal peptidase complex catalytic subunit SEC11C [K13280; EC 3.4.21.89]
SRP14 (111181759): signal recognition particle 14 kDa protein isoform X1 [K03104]
SRP68 (111182802): signal recognition particle subunit SRP68 [K03107]
SRP19 (111183671): signal recognition particle 19 kDa protein isoform X1 [K03105]
SEC61G (111184549): protein transport protein Sec61 subunit gamma [K07342]
SPCS2 (111184864): signal peptidase complex subunit 2 [K12947; EC 3.4.-.-]
SEC61B (111188085): protein transport protein Sec61 subunit beta [K09481]

The pathway described above: Protein export - Delphinapterus leucas (beluga whale)
KEGG pathway dle03060
Class: Genetic Information Processing > Folding, sorting and degradation

The protein export is the active transport of proteins from the cytoplasm to the exterior of the cell, or to the periplasmic compartment in Gram-negative bacteria. The sec dependent pathway is the general protein export system that transports newly synthesized proteins into or across the cell membrane. The translocation channel is formed from a conserved trimeric membrane protein complex, called the Sec61/SecY complex. The twin-arginine translocation (Tat) pathway is another protein transport system that transports folded proteins in bacteria, archaea, and chloroplasts. Many Tat systems comprise three functionally different membrane proteins, TatA, TatB, and TatC, but TatA and TatE seem to have overlapping functions, with TatA having by far the more important role.
